TROP2 regulatory signaling
Danio rerio pathway, WikiPathways WP5300
This pathway was inferred from Homo sapiens pathway WP5300.gpml (WP5300_r140090) with a 97.0% conversion rate.
Classified as: cancer pathway; stomach cancer; signaling pathway

Schematic representation of TROP2 mediated signaling mechanism in different types of cancers

Steps of the pathway:
- cldn1 {T202, Y204} drives transcription or translation of ccnd1 (dashed line; PMID 20858281)
- ccnd1 -| numb RNA (dashed line; PMID 27634768)
- ccnd1 drives transcription or translation of (psen1, adam17a) (dashed line; PMID 27634768)
- ccnd1 -> Upregulated in Panc02, Hela,C33A TRAMP C2 & HEP2 cells and down-regulated in MTE-4-14 cells (dashed line)
- numb RNA -> In v-SRC PEC cells (dashed line; PMID 27634768)
- (psen1, adam17a) -> PSEN2:adam17a complex (dashed line; PMID 27634768)
- (psen1, adam17a) -> In LNCaP cells (dashed line; PMID 27634768)
- PSEN2:adam17a complex cleaves epcam (PMID 27634768)
- epcam binds mdka (PMID 30429055)
- epcam binds igf1 (this step inhibits (cldn1 {Y187, T185}, cldn1 {T202, Y204}); this step inhibits epcam {T308, S473}; PMID 30429055, 22419550)
- epcam binds igf2r (PMID 34335947)
- mdka binds acvr1l {Y1604}
- igf1 binds igf1rb {Y1151, Y1136, Y1135, Y1150}
- igf1rb {Y1151, Y1136, Y1135, Y1150} drives transcription or translation of epcam {T308, S473} (dashed line; PMID 34335947)
- epcam {T308, S473} -> Proliferation and migration of HN6, SCC4,MG63, KM12SM MNNG/HOS, U2OS,MTE4-14 and PC-9/GR cells (dashed line; PMID 31638186, 29845216, 34335947)
- adam10b cleaves epcam (PMID 33839455)
- cldn1 binds epcam (PMID 20651236)
- cldn7b binds epcam (PMID 31177095, 20651236)
- si:dkey-30c15.12 binds epcam (PMID 34320447)
- FA -> CE (dashed line)
- tln1 -> tln1 (dashed line; PMID 23536555)
- CABZ01058721.1 (ITGB1) binds rack1 (PMID 22378065)
- rack1 -> ptk2ab {Y397} (dashed line; PMID 22378065)
- ptk2ab {Y397} -> src {Y416} (dashed line; PMID 22378065)
- src {Y416} -> In PC3-2 cells (dashed line; PMID 22378065)
- src {Y416} drives transcription or translation of ccnd1 (dashed line; PMID 27634768, 25779928)
- epcam {S322} -> epcam {T308, S473} (dashed line; PMID 23783522, 27022065)
- epcam {S322} -| cldn1 {Y705, S727} + In HeLa cells (dashed line; PMID 30429055, 22562244)
- epcam {S322} -| stat1a {Y701} (dashed line; PMID 22562244)
- epcam {S322} drives transcription or translation of igf2a (dashed line; PMID 34335947)
- epcam {S322} -| LO018309.1 (LOC571431) {Y1173} (dashed line; PMID 28345466)
- epcam {S322} binds CABZ01058721.1 (ITGB1):itga5:tln1 complex (PMID 23536555, 26015409)
- epcam {S322} -| acvr1l {Y1604} (dashed line; PMID 30429055)
- epcam {S322} -| igf1rb {Y1151, Y1136, Y1135, Y1150} (dashed line; PMID 30429055)
- epcam {S322} -> Ca²⁺ (dashed line; PMID 32768481)
- epcam {S322} binds ctnnb2 (PMID 30632714, 23070813)
- epcam {S322} -| ctnnb2 + In H1299 and H23 cells (dashed line; PMID 22419550)
- epcam {S322} -> pik3r1 {P} (dashed line; PMID 29845216)
- epcam {S322} drives transcription or translation of pik3r1 {P} (dashed line; PMID 31638186)
- epcam {S322} -> jak2b {Y1008, Y1007} (dashed line; PMID 30431125)
- epcam {S322} -| rac1a {GTP} (dashed line; PMID 23536555)
- epcam {S322} drives transcription or translation of epcam (dashed line; PMID 28423362)
- epcam {S322} -| epcam (dashed line; PMID 28423362)
- epcam {S322} -> ptk2ab {Y397} (dashed line; PMID 22378065)
- epcam {S322} drives transcription or translation of (mmp30, si:dkey-237i9.8 (pecam1b)) (dashed line; PMID 28345466)
- epcam {S322} -> pak4 {S474} (dashed line; PMID 23536555)
- epcam {S322} -| ptenb {S380} (dashed line; PMID 28423362)
- epcam {S322} -> (cldn1 {Y187, T185}, cldn1 {T202, Y204}) (dashed line; PMID 28709407, 28345466, 23070813, 22562244, 27022065)
- epcam {S322} -| cldn1 (dashed line; PMID 28345466)
- epcam {S322} -| epcam {T308, S473} + In TROP2- overexpressing H1299,CL1-0 and H23 lung cancer cells (dashed line; PMID 30429055)
- epcam {S322} drives transcription or translation of (bcl2a, baxa (LOC100004321)) (dashed line; PMID 28962108, 24086649)
- epcam {S322} drives transcription or translation of cldn1 (dashed line; TROP2 over-expression leads to the increased proliferation in DU145 & LNCaP cells; PMID 31932422)
- epcam {S322} drives transcription or translation of nfkb1 (dashed line; PMID 22562244)
- epcam {S322} -> (cldn1 {T183, Y185}, cldn1 {Y185, T183}) (dashed line; PMID 28709407)
- epcam {S322} drives transcription or translation of cldn1 (dashed line; PMID 23070813)
- epcam {S322} -| (jun {S133}, rb1 {S780}) (dashed line; PMID 22562244, 27022065)
- epcam {S322} drives transcription or translation of cdk4 (dashed line; PMID 24086649)
- epcam {S322} drives transcription or translation of (ccne1, cdk2, cdkn1bb) (dashed line; PMID 24086649)
- epcam {S322} drives transcription or translation of notch1b (dashed line; PMID 31964857)
- epcam {S322} drives transcription or translation of ccnd1 (dashed line; PMID 24086649, 23070813)
- epcam {S322} drives transcription or translation of jun (dashed line; PMID 22378065)
- epcam {S322} drives transcription or translation of epcam (dashed line; PMID 20858281)
- igf2a -> igf1rb {Y1151, Y1136, Y1135, Y1150} (dashed line; PMID 34335947)
- LO018309.1 (LOC571431) {Y1173} -> In A549 NSCLCs (dashed line; PMID 28345466)
- Ca²⁺ drives transcription or translation of notch1b (dashed line; PMID 32768481)
- notch1b drives transcription or translation of CDKN2A (dashed line; PMID 32768481)
- CDKN2A -> Cell cycle regulation (dashed line; PMID 32768481)
- ctnnb2 -> ctnnb2 (dashed line; PMID 30632714)
- ctnnb2 drives transcription or translation of (fn1b, viml, si:dkey-30c15.12) (dashed line; PMID 30632714)
- (fn1b, viml, si:dkey-30c15.12) -> Induces EMT in MGC803 cells (dashed line)
- pik3r1 {P} -> epcam {T308, S473} (dashed line; PMID 29845216, 31638186, 28423362)
- jak2b {Y1008, Y1007} -> cldn1 {Y705, S727} (dashed line; PMID 30431125)
- cldn1 {Y705, S727} -> In LN-229 and U87-MG cells (dashed line; PMID 30431125)
- rac1a {GTP} -> Enhanced directional migration (dashed line; PMID 23536555)
- epcam -> In GBC-SD and SGC-996 cells (dashed line; PMID 28423362)
- (mmp30, si:dkey-237i9.8 (pecam1b)) -> In A549 NSCLCs (dashed line; PMID 28345466)
- pak4 {S474} -> Enhanced directional migration (dashed line; PMID 23536555)
- ptenb {S380} -| epcam {T308, S473} (dashed line; PMID 28423362)
- ptenb {S380} -> In GBC-SD and SGC-996 cells (dashed line; PMID 28423362)
- (cldn1 {Y187, T185}, cldn1 {T202, Y204}) -> epcam (dashed line; PMID 28709407)
- epcam drives transcription or translation of chek1 (dashed line; PMID 28709407, 22378065)
- chek1 -> In 8505C, K1 and FT-133 cells (dashed line; PMID 28709407)
- cldn1 -> In HUVECs (dashed line; PMID 28345466)
- (bcl2a, baxa (LOC100004321)) -> In A2780, Hela and C33A cells (dashed line)
- cldn1 -> In LNCaP cells and xenografts leading to DNA condensation and decrease in histone methylation (dashed line; TROP2 over-expression leads to the increased proliferation in DU145 & LNCaP cells; PMID 31932422)
- nfkb1 -> In MTE-4-14 cells (dashed line; PMID 22562244, 27022065)
- (cldn1 {T183, Y185}, cldn1 {Y185, T183}) -> epcam (dashed line; PMID 28709407)
- cldn1 -> In LNCaP & TRAMP C2 cells (dashed line)
- cldn1 -> In LNCaP cells and xenografts leading to DNA condensation and decrease in histone methylation (dashed line)
- cldn1 -> In LNCaP, PC-3, VCaP, DU-145 cells (dashed line; TROP2 over-expression leads to the increased proliferation in DU145 & LNCaP cells; PMID 31932422)
- cldn1 -> In LNCaP and PC-3 cells (dashed line; TROP2 over-expression leads to the increased proliferation in DU145 & LNCaP cells; PMID 31932422)
- (jun {S133}, rb1 {S780}) -> In MTE-4-14 cells (dashed line; PMID 22562244, 27022065)
- cdk4 -> In Hela and C33A cells (dashed line)
- cldn1 -> Upregulated in VCaP cells & downregulated in LNCaP cells & 22Rv1 cells (dashed line; TROP2 over-expression leads to the increased proliferation in DU145 & LNCaP cells; PMID 31932422)
- cldn1 -> In LNCaP cells and xenografts, PC-3, and VCaP cells (dashed line; TROP2 over-expression leads to the increased proliferation in DU145 & LNCaP cells; PMID 31932422)
- notch1b drives transcription or translation of abcc1 (dashed line; PMID 31964857)
- abcc1 -> In BGC-823 and HGC27 cells (dashed line; PMID 31964857)
- abcc1 -> Enhances GC cell tolerance to chemotherapy (dashed line; PMID 31964857)
- jun -> In FT-133, FADU and MTE-4-14 cells (dashed line)
- prkcaa => epcam {S322} (PMID 31177095)
- prkcdb => In HCT116 cells (dashed line; PMID 31177095)
- stat1a {Y701} -> In MTE-4-14 cells (dashed line; PMID 22562244)
- CY -> NU (dashed line)
- cdkn1bb -> In Panc02, Hela and C33A cells (dashed line)
- TROP2-ICD binds TROP2-ICD

Also drawn, without a connecting line: mmp30; si:dkey-237i9.8 (pecam1b); cldn1; cldn1 {Y187, T185}; baxa (LOC100004321); cldn1 {T202, Y204}; bcl2a; cldn1 {T183, Y185}; cldn1 {Y185, T183}; jun {S133}; rb1 {S780}; ccne1; cdk2; adam17a; psen1; fn1b; viml; si:dkey-30c15.12

Gene products (48): epcam, cldn1, cldn7b, abcc1, notch1b, pik3r1, chek1, ptenb, igf1, mdka, prkcaa, prkcdb, mmp30, pecam1b, LOC571431, acvr1l, igf1rb, rac1a, ITGB1, itga5, tln1, jun, stat1a, rb1, nfkb1, src, ptk2ab, adam10b, si:dkey-30c15.12, bcl2a, LOC100004321, ctnnb2, fn1b, viml, cdk4, ccnd1, ccne1, cdk2, cdkn1bb, jak2b, psen2, adam17a, psen1, igf2r, igf2a, rack1, pak4, numb

Small molecules: Ca²⁺

Diagram labels: TROP2 regulatory signaling network; Affinity:CLDN7>CLDN1; TROP2 prevents IGF1 & MDK binding to IGF1R & ALK, respectively, by competitive binding; In the leading edges of prostate cancer cells plated on FN; TROP2 -ICD; TROP2 dimer; Intracellular (TROP2-ICD)
Literature for components:
- epcam: PMID 34638982
References:
- Trerotola M et al. (2012) Trop-2 inhibits prostate cancer cell adhesion to fibronectin through the β1 integrin-RACK1 axis. J Cell Physiol. PMID 22378065
- Zhao W et al. (2019) The role and molecular mechanism of Trop2 induced epithelial-mesenchymal transition through mediated β-catenin in gastric cancer. Cancer Med. PMID 30632714
- Stoyanova T et al. (2012) Regulated proteolysis of Trop2 drives epithelial hyperplasia and stem cell self-renewal via β-catenin signaling. Genes Dev. PMID 23070813
- Kuai X et al. (2020) Trop2 Promotes Multidrug Resistance by Regulating Notch1 Signaling Pathway in Gastric Cancer Cells. Med Sci Monit. PMID 31964857
- Li X et al. (2017) TROP2 promotes proliferation, migration and metastasis of gallbladder cancer cells by regulating PI3K/AKT pathway and inducing EMT. Oncotarget. PMID 28423362
- Sun X et al. (2020) Knockdown of Trop2 inhibits proliferation and migration and induces apoptosis of endometrial cancer cells via AKT/β-catenin pathway. Cell Biochem Funct. PMID 31967350
- Sawanyawisuth K et al. (2016) Suppression of trophoblast cell surface antigen 2 enhances proliferation and migration in liver fluke-associated cholangiocarcinoma. Ann Hepatol. PMID 26626643
- Gu QZ et al. (2018) TROP2 promotes cell proliferation and migration in osteosarcoma through PI3K/AKT signaling. Mol Med Rep. PMID 29845216
- Tang G et al. (2019) TROP2 increases growth and metastasis of human oral squamous cell carcinoma through activation of the PI3K/Akt signaling pathway. Int J Mol Med. PMID 31638186
- Cardillo TM et al. (2011) Humanized anti-Trop-2 IgG-SN-38 conjugate for effective treatment of diverse epithelial cancers: preclinical studies in human cancer xenograft models and monkeys. Clin Cancer Res. PMID 21372224
- Yang J et al. (2013) Trop2 regulates the proliferation and differentiation of murine compact-bone derived MSCs. Int J Oncol. PMID 23783522
- McDougall AR et al. (2013) Trop2 regulates motility and lamellipodia formation in cultured fetal lung fibroblasts. Am J Physiol Lung Cell Mol Physiol. PMID 23893297
- Sun H et al. (2021) TROP2 modulates the progression in papillary thyroid carcinoma. J Cancer. PMID 34659576
- Wang XD et al. (2015) Trop2 inhibition suppresses the proliferation and invasion of laryngeal carcinoma cells via the extracellular signal-regulated kinase/mitogen-activated protein kinase pathway. Mol Med Rep. PMID 25779928
- Guerra E et al. (2021) Trop-2 induces ADAM10-mediated cleavage of E-cadherin and drives EMT-less metastasis in colon cancer. Neoplasia. PMID 34320447
- Kamble PR et al. (2020) Proteolytic cleavage of Trop2 at Arg87 is mediated by matriptase and regulated by Val194. FEBS Lett. PMID 32761920
- Trerotola M et al. (2015) Trop-2 is up-regulated in invasive prostate cancer and displaces FAK from focal contacts. Oncotarget. PMID 26015409
- Guan H et al. (2017) Trop2 enhances invasion of thyroid cancer by inducing MMP2 through ERK and JNK pathways. BMC Cancer. PMID 28709407
- Wu B et al. (2017) Overexpression of TROP2 promotes proliferation and invasion of ovarian cancer cells. Exp Ther Med. PMID 28962108
- Liu X et al. (2014) Trop2 gene: a novel target for cervical cancer treatment. J Cancer Res Clin Oncol. PMID 24816726
- Cardillo TM et al. (2015) Sacituzumab Govitecan (IMMU-132), an Anti-Trop-2/SN-38 Antibody-Drug Conjugate: Characterization and Efficacy in Pancreatic, Gastric, and Other Cancers. Bioconjug Chem. PMID 25915780
- Sin STK et al. (2019) TROP-2 exhibits tumor suppressive functions in cervical cancer by dual inhibition of IGF-1R and ALK signaling. Gynecol Oncol. PMID 30429055
- Hou J et al. (2019) TROP2 promotes the proliferation and metastasis of glioblastoma cells by activating the JAK2/STAT3 signaling pathway. Oncol Rep. PMID 30431125
- Nakatsukasa M et al. (2010) Tumor-associated calcium signal transducer 2 is required for the proper subcellular localization of claudin 1 and 7: implications in the pathogenesis of gelatinous drop-like corneal dystrophy. Am J Pathol. PMID 20651236
- Zhao W et al. (2018) Trop2 is a potential biomarker for the promotion of EMT in human breast cancer. Oncol Rep. PMID 29901160
- Lin JC et al. (2012) TROP2 is epigenetically inactivated and modulates IGF-1R signalling in lung adenocarcinoma. EMBO Mol Med. PMID 22419550
- Cubas R et al. (2010) Trop2 expression contributes to tumor pathogenesis by activating the ERK MAPK pathway. Mol Cancer. PMID 20858281
- Hsu EC et al. (2020) Trop2 is a driver of metastatic prostate cancer with neuroendocrine phenotype via PARP1. Proc Natl Acad Sci U S A. PMID 31932422
- Zimmers SM et al. (2018) TROP2 methylation and expression in tamoxifen-resistant breast cancer. Cancer Cell Int. PMID 30002602
- Guerra E et al. (2013) The Trop-2 signalling network in cancer growth. Oncogene. PMID 22562244
- Trerotola M et al. (2013) Trop-2 promotes prostate cancer metastasis by modulating β(1) integrin functions. Cancer Res. PMID 23536555
- Liu T et al. (2013) Overexpression of TROP2 predicts poor prognosis of patients with cervical cancer and promotes the proliferation and invasion of cervical cancer cells by regulating ERK signaling pathway. PLoS One. PMID 24086649
- Guo X et al. (2017) Tumor-associated calcium signal transducer 2 regulates neovascularization of non-small-cell lung cancer via activating ERK1/2 signaling pathway. Tumour Biol. PMID 28345466
- Trerotola M et al. (2021) Trop-2 cleavage by ADAM10 is an activator switch for cancer growth and metastasis. Neoplasia. PMID 33839455
- Pavšič M (2021) Trop2 Forms a Stable Dimer with Significant Structural Differences within the Membrane-Distal Region as Compared to EpCAM. Int J Mol Sci. PMID 34638982
- Mori Y et al. (2019) Trophoblast cell surface antigen 2 (Trop-2) phosphorylation by protein kinase C α/δ (PKCα/δ) enhances cell motility. J Biol Chem. PMID 31177095
- Guerra E et al. (2016) Trop-2 Induces Tumor Growth Through AKT and Determines Sensitivity to AKT Inhibitors. Clin Cancer Res. PMID 27022065
- Gao XY et al. (2015) siRNA targeting of Trop2 suppresses the proliferation and invasion of lung adenocarcinoma H460 cells. Exp Ther Med. PMID 26622333
- Sun X et al. (2021) Trop2 binding IGF2R induces gefitinib resistance in NSCLC by remodeling the tumor microenvironment. J Cancer. PMID 34335947
- Jia L et al. (2020) Trop2 inhibition of P16 expression and the cell cycle promotes intracellular calcium release in OSCC. Int J Biol Macromol. PMID 32768481
- Ju X et al. (2016) v-Src Oncogene Induces Trop2 Proteolytic Activation via Cyclin D1. Cancer Res. PMID 27634768